UMP biosynthesis via de novo pathway in Sinocyclocheilus anshuiensis

Class: Pyrimidine metabolism. Proteins placed by automatic annotation (unreviewed entries).

Sub-pathway: (S)-dihydroorotate from bicarbonate
Step 2 of 3: aspartate carbamoyltransferase (EC 2.1.3.2); carbamoyl-phosphate synthase (glutamine-hydrolyzing) (EC 6.3.5.5); dihydroorotase (EC 3.5.2.3); carbamoyl-phosphate synthase (ammonia) (EC 6.3.4.16); glutaminase (EC 3.5.1.2). Genes: cad (A0A671Q4W9)
  carbamoyl phosphate + L-aspartate = N-carbamoyl-L-aspartate + phosphate + H(+) [RHEA:20013]
  hydrogencarbonate + L-glutamine + 2 ATP + H2O = carbamoyl phosphate + L-glutamate + 2 ADP + phosphate + 2 H(+) [RHEA:18633]
  (S)-dihydroorotate + H2O = N-carbamoyl-L-aspartate + H(+) [RHEA:24296]
  hydrogencarbonate + NH4(+) + 2 ATP = carbamoyl phosphate + 2 ADP + phosphate + 2 H(+) [RHEA:18029]
  L-glutamine + H2O = L-glutamate + NH4(+) [RHEA:15889]

Sub-pathway: orotate from (S)-dihydroorotate (quinone route)
Step 1 of 1: dihydroorotate dehydrogenase (quinone) (EC 1.3.5.2). Genes: dhodh (A0A671KY24), ENSSANG00000038993.1 (A0A671R4T5)
  (S)-dihydroorotate + a quinone = orotate + a quinol [RHEA:30187]

Sub-pathway: UMP from orotate
Step 2 of 2: orotidine-5'-phosphate decarboxylase (EC 4.1.1.23); orotate phosphoribosyltransferase (EC 2.4.2.10). Genes: umps (A0A671SQQ7)
  orotidine 5'-phosphate + H(+) = UMP + CO2 [RHEA:11596]
  orotidine 5'-phosphate + diphosphate = orotate + 5-phospho-alpha-D-ribose 1-diphosphate [RHEA:10380]

Not placed at a step:
Other members. Genes: umps (A0A671SPI0)
